Organism: Pitta sordida. Proteins placed by automatic annotation (unreviewed entries).

Sub-pathway: CDP-diacylglycerol from sn-glycerol 3-phosphate
Step 3 of 3: phosphatidate cytidylyltransferase (EC 2.7.7.41). Genes: Cds2 (PITSOR_R04044, A0A851EUC1)
  a 1,2-diacyl-sn-glycero-3-phosphate + CTP + H(+) = a CDP-1,2-diacyl-sn-glycerol + diphosphate [RHEA:16229]
  1-hexadecanoyl-2-(5Z,8Z,11Z,14Z-eicosatetraenoyl)-sn-glycero-3-phosphate + CTP + H(+) = 1-hexadecanoyl-2-(5Z,8Z,11Z,14Z-eicosatetraenoyl)-sn-glycero-3-cytidine-5'-diphosphate + diphosphate [RHEA:45652]
  1-octadecanoyl-2-(4Z,7Z,10Z,13Z,16Z,19Z-docosahexaenoyl)-sn-glycero-3-phosphate + CTP + H(+) = 1-octadecanoyl-2-(4Z,7Z,10Z,13Z,16Z,19Z-docosahexaenoyl)-sn-glycero-3-cytidine-5'-diphosphate + diphosphate [RHEA:45668]
  1-octadecanoyl-2-(9Z-octadecenoyl)-sn-glycero-3-phosphate + CTP + H(+) = 1-octadecanoyl-2-(9Z-octadecenoyl)-sn-glycero-3-cytidine-5'-diphosphate + diphosphate [RHEA:45664]
  1,2-di-(9Z-octadecenoyl)-sn-glycero-3-phosphate + CTP + H(+) = 1,2-di-(9Z-octadecenoyl)-sn-glycero-3-cytidine-5'-diphosphate + diphosphate [RHEA:45676]
  1,2-di-(9Z,12Z-octadecadienoyl)-sn-glycero-3-phosphate + CTP + H(+) = 1,2-di-(9Z,12Z-octadecadienoyl)-sn-glycero-3-cytidine-5'-diphosphate + diphosphate [RHEA:45672]
  1,2-di-(5Z,8Z,11Z,14Z)-eicosatetraenoyl-sn-glycero-3-phosphate + CTP + H(+) = 1,2-di-(5Z,8Z,11Z,14Z-eicosatetraenoyl)-sn-glycero-3-cytidine-5'-diphosphate + diphosphate [RHEA:45656]
  1-octadecanoyl-2-(9Z,12Z-octadecadienoyl)-sn-glycero-3-phosphate + CTP + H(+) = 1-octadecanoyl-2-(9Z,12Z-octadecadienoyl)-sn-glycero-3-cytidine-5'-diphosphate + diphosphate [RHEA:45660]
  1-octadecanoyl-2-(5Z,8Z,11Z,14Z-eicosatetraenoyl)-sn-glycero-3-phosphate + CTP + H(+) = 1-octadecanoyl-2-(5Z,8Z,11Z,14Z-eicosatetraenoyl)-sn-glycero-3-cytidine-5'-diphosphate + diphosphate [RHEA:45648]
Step 3 of 3: phosphatidate cytidylyltransferase (EC 2.7.7.41). Genes: Cds1 (PITSOR_R01140, A0A851EZE0)
  a 1,2-diacyl-sn-glycero-3-phosphate + CTP + H(+) = a CDP-1,2-diacyl-sn-glycerol + diphosphate [RHEA:16229]
  1,2-di-(5Z,8Z,11Z,14Z)-eicosatetraenoyl-sn-glycero-3-phosphate + CTP + H(+) = 1,2-di-(5Z,8Z,11Z,14Z-eicosatetraenoyl)-sn-glycero-3-cytidine-5'-diphosphate + diphosphate [RHEA:45656]
  1-octadecanoyl-2-(4Z,7Z,10Z,13Z,16Z,19Z-docosahexaenoyl)-sn-glycero-3-phosphate + CTP + H(+) = 1-octadecanoyl-2-(4Z,7Z,10Z,13Z,16Z,19Z-docosahexaenoyl)-sn-glycero-3-cytidine-5'-diphosphate + diphosphate [RHEA:45668]
  1-octadecanoyl-2-(5Z,8Z,11Z,14Z-eicosatetraenoyl)-sn-glycero-3-phosphate + CTP + H(+) = 1-octadecanoyl-2-(5Z,8Z,11Z,14Z-eicosatetraenoyl)-sn-glycero-3-cytidine-5'-diphosphate + diphosphate [RHEA:45648]
  1-octadecanoyl-2-(9Z-octadecenoyl)-sn-glycero-3-phosphate + CTP + H(+) = 1-octadecanoyl-2-(9Z-octadecenoyl)-sn-glycero-3-cytidine-5'-diphosphate + diphosphate [RHEA:45664]
  1-hexadecanoyl-2-(5Z,8Z,11Z,14Z-eicosatetraenoyl)-sn-glycero-3-phosphate + CTP + H(+) = 1-hexadecanoyl-2-(5Z,8Z,11Z,14Z-eicosatetraenoyl)-sn-glycero-3-cytidine-5'-diphosphate + diphosphate [RHEA:45652]
  1,2-di-(9Z,12Z-octadecadienoyl)-sn-glycero-3-phosphate + CTP + H(+) = 1,2-di-(9Z,12Z-octadecadienoyl)-sn-glycero-3-cytidine-5'-diphosphate + diphosphate [RHEA:45672]
  1,2-di-(9Z-octadecenoyl)-sn-glycero-3-phosphate + CTP + H(+) = 1,2-di-(9Z-octadecenoyl)-sn-glycero-3-cytidine-5'-diphosphate + diphosphate [RHEA:45676]
  1-octadecanoyl-2-(9Z,12Z-octadecadienoyl)-sn-glycero-3-phosphate + CTP + H(+) = 1-octadecanoyl-2-(9Z,12Z-octadecadienoyl)-sn-glycero-3-cytidine-5'-diphosphate + diphosphate [RHEA:45660]

Not placed at a step:
Other members. Genes: Tamm41 (PITSOR_R14604, A0A851FTE3)

Pathway: CDP-diacylglycerol biosynthesis (phospholipid metabolism) in Pitta sordida.
